# Bacillus licheniformis PB3

Carbohydrate-active enzymes of this genome, by CAZy family (locus or protein name [GenBank protein]).
Taxonomy ID: 1402
Lineage: cellular organisms; Bacteria; Bacillati; Bacillota; Bacilli; Caryophanales; Bacillaceae; Bacillus; Bacillus subtilis group
Glycoside Hydrolases (GH) in 58 proteins; GlycosylTransferases (GT) in 42 proteins; Polysaccharide Lyases (PL) in 7 proteins; Carbohydrate Esterases (CE) in 12 proteins; Auxiliary Activitys (AA) in 1 proteins; Carbohydrate-Binding Modules (CBM) in 26 proteins

GH1
  CXG95_16490 [AZN81662.1]
  CXG95_21005 [AZN81407.1]
  CXG95_21080 [AZN81420.1]
  CXG95_21220 [AZN81445.1]
  CXG95_07450 [AZN78918.1]
  CXG95_18275 [AZN80930.1]
GH3
  CXG95_19260 [AZN81108.1]
GH3+CBM92+CBM6
  CXG95_02535 [AZN78037.1]
GH4
  CXG95_21635 [AZN81523.1]
  CXG95_18535 [AZN80979.1]
  CXG95_14390 [AZN80228.1]
  CXG95_15960 [AZN80507.1]
GH5
  CXG95_10805 [AZN79547.1]
  CXG95_10800 [AZN79546.1]
GH5+CBM3
  CXG95_09775 [AZN81623.1]
GH9+CBM3
  CXG95_10815 [AZN79549.1]
GH12
  CXG95_03670 [AZN78249.1]
GH13
  CXG95_16930 [AZN80691.1]
  CXG95_16890 [AZN80683.1]
  CXG95_16250 (TreC) [AZN80561.1]
  CXG95_03685 [AZN78252.1]
GH18
  CXG95_18515 [AZN80975.1]
GH18+CBM5
  CXG95_18520 [AZN80976.1]
GH23
  CXG95_13835 [AZN80126.1]
  CXG95_09170 [AZN79238.1]
GH25+CBM50+CBM50
  CXG95_02310 [AZN77994.1]
GH26
  CXG95_16540 [AZN80616.1]
GH28
  CXG95_02690 [AZN78067.1]
GH31
  CXG95_02540 [AZN78038.1]
  CXG95_09620 [AZN79321.1]
GH32
  CXG95_00180 [AZN77596.1]
  CXG95_01725 [AZN77888.1]
  CXG95_21165 [AZN81434.1]
GH42
  CXG95_20690 [AZN81347.1]
  CXG95_17985 [AZN80877.1]
  CXG95_13180 [AZN80000.1]
GH43
  CXG95_05020 [AZN78478.1]
  CXG95_13610 [AZN80082.1]
  CXG95_20980 [AZN81402.1]
GH43+CBM91
  CXG95_15920 [AZN80499.1]
  CXG95_15915 [AZN80498.1]
GH48
  CXG95_10810 [AZN79548.1]
GH51
  CXG95_05060 [AZN78485.1]
GH53
  CXG95_20695 [AZN81690.1]
GH65
  CXG95_16895 [AZN80684.1]
GH68
  CXG95_01730 [AZN77889.1]
GH73
  CXG95_02275 [AZN77989.1]
  CXG95_01150 [AZN77779.1]
GH105
  CXG95_13235 [AZN80010.1]
  CXG95_04375 [AZN78357.1]
GH126
  CXG95_20920 [AZN81391.1]
GH171
  CXG95_19265 [AZN81109.1]
GHnc
  CXG95_12385 [AZN79848.1]
GT1
  CXG95_16040 [AZN80523.1]
  CXG95_10470 [AZN79482.1]
  CXG95_17580 [AZN80800.1]
GT2
  CXG95_01810 [AZN77904.1]
  CXG95_21125 [AZN81428.1]
  CXG95_00195 [AZN77599.1]
  CXG95_01835 [AZN77909.1]
  CXG95_20905 [AZN81388.1]
  CXG95_16195 [AZN81660.1]
  CXG95_01265 [AZN77799.1]
  CXG95_15820 [AZN80480.1]
  CXG95_09405 [AZN79281.1]
  CXG95_21300 [AZN81461.1]
  CXG95_01825 [AZN77907.1]
GT4
  CXG95_01805 [AZN77903.1]
  CXG95_12325 [AZN79838.1]
  CXG95_01175 [AZN77784.1]
  CXG95_06925 [AZN78821.1]
  CXG95_01815 [AZN77905.1]
  CXG95_08310 (BshA) [AZN79078.1]
  CXG95_01270 [AZN77800.1]
  CXG95_04235 [AZN78329.1]
  CXG95_09150 [AZN79234.1]
  CXG95_01240 [AZN77796.1]
GT4+GT2
  CXG95_16200 [AZN80552.1]
GT26
  CXG95_01160 [AZN77781.1]
GT28
  CXG95_11515 (MurG) [AZN79682.1]
  CXG95_08580 [AZN79128.1]
  CXG95_03750 [AZN78264.1]
GT51
  CXG95_08385 [AZN79092.1]
  CXG95_14670 [AZN80279.1]
  CXG95_00370 [AZN77631.1]
  CXG95_03555 [AZN78228.1]
GT119
  CXG95_00135 [AZN77588.1]
  CXG95_00130 [AZN77587.1]
  CXG95_11520 [AZN79683.1]
  CXG95_16960 (FtsW) [AZN80697.1]
  CXG95_11695 [AZN79717.1]
  CXG95_16965 [AZN80698.1]
GT122
  CXG95_01820 [AZN77906.1]
GTnc
  CXG95_16205 [AZN80553.1]
PL1
  CXG95_21425 [AZN81482.1]
  CXG95_04900 [AZN78455.1]
  CXG95_13070 [AZN79981.1]
PL3
  CXG95_01560 [AZN77857.1]
PL9
  CXG95_09740 [AZN79343.1]
PL11
  CXG95_13195 [AZN80003.1]
PL26
  CXG95_13175 [AZN79999.1]
CE4
  CXG95_19320 (PdaB) [AZN81114.1]
  CXG95_16095 (PdaA) [AZN81659.1]
  CXG95_10740 [AZN79535.1]
  CXG95_16935 [AZN80692.1]
CE7
  CXG95_18315 [AZN80938.1]
CE8
  CXG95_02760 [AZN78079.1]
CE9
  CXG95_20430 (NagA) [AZN81300.1]
CE12
  CXG95_13185 [AZN80001.1]
  CXG95_13200 [AZN80004.1]
  CXG95_13225 [AZN80008.1]
  CXG95_21570 [AZN81511.1]
CE14
  CXG95_08305 (Bshb1) [AZN79077.1]
AA10
  CXG95_17610 [AZN80806.1]
CBM34+GH13
  CXG95_16920 [AZN80689.1]
CBM48+GH13
  CXG95_04045 [AZN78294.1]
CBM50
  CXG95_05620 [AZN78585.1]
  CXG95_05470 [AZN78557.1]
  CXG95_12115 [AZN79799.1]
  CXG95_08030 [AZN79026.1]
  CXG95_12345 [AZN79842.1]
  CXG95_13380 [AZN80038.1]
CBM50+CBM50
  CXG95_07995 [AZN79020.1]
  CXG95_09125 [AZN79229.1]
  CXG95_13540 [AZN80069.1]
  CXG95_15110 [AZN80365.1]
CBM50+CBM50+CBM50+CBM50
  CXG95_08920 [AZN79192.1]
CBM50+CBM50+GH18
  CXG95_10450 [AZN79478.1]
  CXG95_20145 [AZN81251.1]
CBM63
  CXG95_08880 [AZN79184.1]
CBM68+CBM48+GH13
  CXG95_04480 (PulA) [AZN78376.1]